Cell cycle organisation > cell cycle control > cyclin-dependent regulation > cyclin activities > cyclin (CYCP)
Solanum lycopersicum, MapMan bin assignment (PLAZA 5.0)

Identifier: 13.1.1.1.7
Parent bin: Cell cycle organisation > cell cycle control > cyclin-dependent regulation > cyclin activities

Genes assigned to this bin (6):
LOC101268514, Solyc09g065200.4, LOC101251921, LOC101248793, LOC101243868, Solyc01g098930.3
